MapMan bin: RNA processing > organelle machinery > RNA modification > C-to-U RNA editing > PPR-type RNA editing factor activities > RNA editing factor (LPA66)
Species: Brassica oleracea
Database: MapMan bin assignment (PLAZA 5.0)
Identifier: 16.11.3.3.4.53
Parent bin: RNA processing > organelle machinery > RNA modification > C-to-U RNA editing > PPR-type RNA editing factor activities

Genes assigned to this bin (1):
- BolC7t44470H
